# Cell wall organisation > cutin and suberin

Organism: Eragrostis curvula
Source: MapMan bin assignment (PLAZA 5.0)

Cell wall organisation > cutin and suberin > cuticular lipid formation (48):
EJB05_02841, EJB05_06240, EJB05_06246, EJB05_08852, EJB05_16843, EJB05_17402, EJB05_18394, EJB05_18990, EJB05_19007, EJB05_19224, EJB05_20340, EJB05_20374, EJB05_20546, EJB05_20736, EJB05_21914, EJB05_22026, EJB05_22538, EJB05_23699, EJB05_24587, EJB05_34451, EJB05_36120, EJB05_38798, EJB05_41770, EJB05_42444, EJB05_42786,
EJB05_43080, EJB05_43081, EJB05_43098, EJB05_43099, EJB05_44098, EJB05_44138, EJB05_44288, EJB05_47654, EJB05_47667, EJB05_47668, EJB05_47669, EJB05_48867, EJB05_49362, EJB05_49422, EJB05_49911, EJB05_52108, EJB05_53998, EJB05_54948, EJB05_55558, EJB05_55560, EJB05_56031, EJB05_56032, EJB05_57323

Cell wall organisation > cutin and suberin > alkyl-hydrocinnamate biosynthesis (2):
EJB05_27835, EJB05_16415

Cell wall organisation > cutin and suberin > biosynthesis regulation (2):
EJB05_21536, EJB05_24736

Cell wall organisation > cutin and suberin > export (4):
EJB05_23926, EJB05_48049, EJB05_50527, EJB05_52123

Cell wall organisation > cutin and suberin > cutin polyester biosynthesis (13):
EJB05_01689, EJB05_10497, EJB05_19236, EJB05_19237, EJB05_20775, EJB05_22080, EJB05_23608, EJB05_23624, EJB05_38833, EJB05_46458, EJB05_47581, EJB05_47600, EJB05_52086

Identifier: 21.9
Parent bin: Cell wall organisation
Child terms with annotated genes: Cell wall organisation > cutin and suberin > cuticular lipid formation (48); Cell wall organisation > cutin and suberin > alkyl-hydrocinnamate biosynthesis (2); Cell wall organisation > cutin and suberin > biosynthesis regulation (2); Cell wall organisation > cutin and suberin > export (4); Cell wall organisation > cutin and suberin > cutin polyester biosynthesis (13)
